Organism: Aequoribacter fuscus. Proteins placed by automatic annotation (unreviewed entries).

Member: 3-hydroxyacyl-[acyl-carrier-protein] dehydratase (EC 4.2.1.59); trans-2-decenoyl-[acyl-carrier-protein] isomerase (EC 5.3.3.14). Genes: fabA (IMCC3088_1532, F3KYD7)
  a (3R)-hydroxyacyl-[ACP] = a (2E)-enoyl-[ACP] + H2O [RHEA:13097]
  (3R)-hydroxydecanoyl-[ACP] = (2E)-decenoyl-[ACP] + H2O [RHEA:41860]
  (2E)-decenoyl-[ACP] = (3Z)-decenoyl-[ACP] [RHEA:23568]
Member: 3-oxoacyl-[acyl-carrier-protein] reductase (EC 1.1.1.100). Genes: IMCC3088_1161 (F3L169)
  a (3R)-hydroxyacyl-[ACP] + NADP(+) = a 3-oxoacyl-[ACP] + NADPH + H(+) [RHEA:17397]
Member: beta-ketoacyl-[acyl-carrier-protein] synthase I (EC 2.3.1.41). Genes: IMCC3088_1531 (F3KYD6)
  a fatty acyl-[ACP] + malonyl-[ACP] + H(+) = a 3-oxoacyl-[ACP] + holo-[ACP] + CO2 [RHEA:22836]
  (3Z)-decenoyl-[ACP] + malonyl-[ACP] + H(+) = 3-oxo-(5Z)-dodecenoyl-[ACP] + holo-[ACP] + CO2 [RHEA:54940]
Member: beta-ketoacyl-[acyl-carrier-protein] synthase I (EC 2.3.1.41); beta-ketoacyl-[acyl-carrier-protein] synthase II (EC 2.3.1.179). Genes: IMCC3088_1158 (F3L166)
  a fatty acyl-[ACP] + malonyl-[ACP] + H(+) = a 3-oxoacyl-[ACP] + holo-[ACP] + CO2 [RHEA:22836]
  (9Z)-hexadecenoyl-[ACP] + malonyl-[ACP] + H(+) = 3-oxo-(11Z)-octadecenoyl-[ACP] + holo-[ACP] + CO2 [RHEA:55040]
Other members. Genes: IMCC3088_751 (F3L056), acpP (IMCC3088_1159, F3L167)

Pathway: fatty acid biosynthesis (lipid metabolism) in Aequoribacter fuscus.
